# Priestia megaterium MLY91

Carbohydrate-active enzymes of this genome, by CAZy family (locus or protein name [GenBank protein]).
Taxonomy ID: 1404
Lineage: cellular organisms; Bacteria; Bacillati; Bacillota; Bacilli; Caryophanales; Bacillaceae; Priestia
Glycoside Hydrolases (GH) in 43 proteins; GlycosylTransferases (GT) in 53 proteins; Polysaccharide Lyases (PL) in 1 proteins; Carbohydrate Esterases (CE) in 17 proteins; Carbohydrate-Binding Modules (CBM) in 28 proteins

GH1 (3): V8Z81_17180 (BglA) [WWT04032.1]; V8Z81_17255 (AscB) [WWT04046.1]; V8Z81_08210 [WWT07347.1]
GH2 (1): V8Z81_11245 [WWT07911.1]
GH4 (4): V8Z81_14255 [WWT03470.1]; V8Z81_03965 [WWT06535.1]; V8Z81_28800 [WWT08676.1]; V8Z81_05195 [WWT06773.1]
GH13 (5): V8Z81_04905 (TreC) [WWT06715.1]; V8Z81_12860 [WWT08219.1]; V8Z81_07320 [WWT07180.1]; V8Z81_03365 [WWT06423.1]; V8Z81_26820 [WWT05843.1]
GH14+CBM20 (1): V8Z81_01835 [WWT06176.1]
GH18 (1): V8Z81_31535 [WWT09248.1]
GH23 (2): V8Z81_30445 [WWT09013.1]; V8Z81_03710 [WWT06487.1]
GH25 (3): V8Z81_12550 [WWT08159.1]; V8Z81_14415 [WWT08350.1]; V8Z81_12010 [WWT08055.1]
GH31 (2): V8Z81_17590 [WWT04109.1]; V8Z81_18705 [WWT04308.1]
GH32 (4): V8Z81_29865 [WWT09044.1]; V8Z81_07895 [WWT07289.1]; V8Z81_08035 [WWT08301.1]; V8Z81_19850 [WWT04526.1]
GH32+CBM66+CBM38+GH32+CBM66 (1): V8Z81_08075 [WWT07324.1]
GH36 (1): V8Z81_02360 [WWT06257.1]
GH39 (1): V8Z81_05885 [WWT06908.1]
GH42 (1): V8Z81_09975 [WWT07666.1]
GH57+GT4 (1): V8Z81_23110 [WWT05160.1]
GH68 (2): V8Z81_08045 [WWT07318.1]; V8Z81_07890 [WWT07288.1]
GH170 (3): V8Z81_28790 [WWT08674.1]; V8Z81_05210 [WWT06776.1]; V8Z81_04545 [WWT06646.1]
GH176 (1): V8Z81_20215 [WWT04594.1]
GT1 (4): V8Z81_15985 [WWT03803.1]; V8Z81_28665 [WWT08649.1]; V8Z81_16680 [WWT03936.1]; V8Z81_07615 [WWT07234.1]
GT2 (16): V8Z81_05720 [WWT06876.1]; V8Z81_30715 [WWT09188.1]; V8Z81_30735 [WWT09192.1]; V8Z81_26720 [WWT05824.1]; V8Z81_20405 [WWT04632.1]; V8Z81_10975 [WWT07858.1]; V8Z81_05790 [WWT06890.1]; V8Z81_17335 (fragment) [WWT04061.1]; V8Z81_30865 [WWT09217.1]; V8Z81_10445 [WWT07757.1]; V8Z81_05655 [WWT06864.1]; V8Z81_15200 [WWT03649.1]; V8Z81_30750 [WWT09195.1]; V8Z81_05795 [WWT06891.1]; V8Z81_19705 (PgaC) [WWT04497.1]; V8Z81_04805 [WWT06695.1]
GT2+GT2 (2): V8Z81_19985 [WWT04551.1]; V8Z81_19975 [WWT04549.1]
GT4 (12): V8Z81_26715 [WWT05823.1]; V8Z81_30705 [WWT09186.1]; V8Z81_07065 (BshA) [WWT07130.1]; V8Z81_05780 [WWT06888.1]; V8Z81_30725 [WWT09190.1]; V8Z81_30785 [WWT09202.1]; V8Z81_05785 [WWT06889.1]; V8Z81_05660 [WWT06865.1]; V8Z81_05705 [WWT06873.1]; V8Z81_30730 [WWT09191.1]; V8Z81_24865 [WWT05492.1]; V8Z81_05710 [WWT06874.1]
GT5 (1): V8Z81_25070 (GlgA) [WWT05529.1]
GT26 (1): V8Z81_26250 [WWT05732.1]
GT28 (4): V8Z81_15590 [WWT03725.1]; V8Z81_15280 [WWT03665.1]; V8Z81_25730 [WWT05634.1]; V8Z81_08585 [WWT07414.1]
GT35 (1): V8Z81_25065 [WWT05528.1]
GT51 (4): V8Z81_03060 [WWT06385.1]; V8Z81_07140 [WWT07145.1]; V8Z81_26580 [WWT05796.1]; V8Z81_15300 [WWT03669.1]
GT119 (5): V8Z81_21945 (SpovE) [WWT04931.1]; V8Z81_17665 [WWT04123.1]; V8Z81_20660 [WWT04683.1]; V8Z81_31815 (FtsW) [WWT09311.1]; V8Z81_06970 [WWT07111.1]
GT121 (1): V8Z81_05650 [WWT06863.1]
GTnc (1): V8Z81_05800 [WWT06892.1]
PL9 (1): V8Z81_08885 (fragment) [WWT07471.1]
CE4 (14): V8Z81_17330 (fragment) [WWT04060.1]; V8Z81_17320 (fragment) [WWT04059.1]; V8Z81_27295 [WWT08569.1]; V8Z81_10490 [WWT07766.1]; V8Z81_20025 [WWT04559.1]; V8Z81_31010 [WWT09143.1]; V8Z81_00880 (PdaB) [WWT06024.1]; V8Z81_21275 [WWT04802.1]; V8Z81_10200 [WWT07710.1]; V8Z81_10275 [WWT07725.1]; V8Z81_15290 [WWT03667.1]; V8Z81_08590 [WWT07415.1]; V8Z81_19695 [WWT04495.1]; V8Z81_01995 (PdaA) [WWT06207.1]
CE9 (1): V8Z81_06015 (NagA) [WWT06931.1]
CE14 (1): V8Z81_07060 (Bshb1) [WWT07129.1]
CEnc (1): V8Z81_18495 [WWT04273.1]
CBM41+CBM41+CBM48+GH13 (1): V8Z81_10520 (PulA) [WWT07772.1]
CBM50 (10): V8Z81_20475 (SafA) [WWT04646.1]; V8Z81_06560 [WWT07031.1]; V8Z81_22390 [WWT05020.1]; V8Z81_14090 [WWT03442.1]; V8Z81_23965 (SpoviD) [WWT05318.1]; V8Z81_15265 [WWT03662.1]; V8Z81_06720 [WWT07063.1]; V8Z81_23810 (SafA) [WWT05287.1]; V8Z81_21040 [WWT04758.1]; V8Z81_11125 [WWT07888.1]
CBM50+CBM50 (4): V8Z81_02455 [WWT06272.1]; V8Z81_15270 [WWT03663.1]; V8Z81_16150 [WWT03834.1]; V8Z81_16390 [WWT03882.1]
CBM50+CBM50+CBM50 (2): V8Z81_26275 [WWT05737.1]; V8Z81_11795 [WWT08013.1]
CBM50+CBM50+GH18 (3): V8Z81_00105 [WWT05895.1]; V8Z81_08815 [WWT07457.1]; V8Z81_07610 [WWT07233.1]
CBM68+CBM48+GH13 (1): V8Z81_24750 (PulA) [WWT05470.1]
CBMnc (1): V8Z81_03885 [WWT06520.1]
CBMnc+GH13 (1): V8Z81_25085 (GlgB) [WWT05532.1]